Quinolate metabolism in Mus spicilegus

Class: Secondary metabolite metabolism. Proteins placed by automatic annotation (unreviewed entries).

Member: aminocarboxymuconate-semialdehyde decarboxylase (EC 4.1.1.45). Genes: ENSMSIG00000026123.1 (A0A8C6N2J5)
  (2Z,4Z)-2-amino-3-carboxymuconate 6-semialdehyde + H(+) = 2-aminomuconate 6-semialdehyde + CO2 [RHEA:16557]
